A KEGG organism pathway
Organism: Corynebacterium felinum (Prokaryotes > Bacteria > Actinomycetota > Corynebacterium)
Genes are placed on KEGG's reference pathway by orthology. The organism may not use every step.

## Genes
  pnp (CFELI_08295): Polyribonucleotide nucleotidyltransferase [K00962; EC 2.7.7.8]
  ruvC (CFELI_07705): Crossover junction endodeoxyribonuclease RuvC [K01159; EC 3.1.21.10]
  dnaB (CFELI_13785): Replicative DNA helicase [K02314; EC 5.6.2.3]
  dnaG (CFELI_10150): DNA primase [K02316; EC 2.7.7.101]
  polA (CFELI_06045): DNA polymerase I [K02335; EC 2.7.7.7]
  dnaE2 (CFELI_09170): DNA polymerase III subunit alpha [K02337; EC 2.7.7.7]
  dnaN (CFELI_00010): DNA polymerase III subunit beta [K02338; EC 2.7.7.7]
  CFELI_10785: hypothetical protein [K02340; EC 2.7.7.7]
  dnaX2 (CFELI_01050): DNA polymerase III subunit tau [K02341; EC 2.7.7.7]
  CFELI_00955: DNA polymerase III subunit epsilon [K02342; EC 2.7.7.7]
  CFELI_05395: DNA polymerase III subunit epsilon [K02342; EC 2.7.7.7]
  polC1 (CFELI_05655): DNA polymerase III PolC-type [K02342; EC 2.7.7.7]
  polC2 (CFELI_09115): DNA polymerase III PolC-type [K02342; EC 2.7.7.7]
  dnaX1 (CFELI_00920): DNA polymerase III subunit tau [K02343; EC 2.7.7.7]
  ruvB (CFELI_07695): Holliday junction ATP-dependent DNA helicase RuvB [K03551; EC 5.6.2.4]
  recX (CFELI_08185): regulatory protein [K03565]
  recO (CFELI_10255): DNA repair protein RecO (recombination protein O) [K03584]
  recF (CFELI_00015): DNA replication and repair protein RecF [K03629]
  recN (CFELI_06400): DNA repair protein RecN (Recombination protein N) [K03631]
  recQ (CFELI_05510): ATP-dependent DNA helicase RecQ [K03654; EC 5.6.2.4]
  CFELI_00065: Divergent AAA domain protein [K03655; EC 5.6.2.4]
  recG (CFELI_05965): ATP-dependent DNA helicase RecG [K03655; EC 5.6.2.4]
  CFELI_13930: Divergent AAA domain protein [K03655; EC 5.6.2.4]
  pcrA (CFELI_03315): ATP-dependent DNA helicase PcrA [K03657; EC 5.6.2.4]
  uvrD1 (CFELI_03330): ATP-dependent DNA helicase UvrD2 [K03657; EC 5.6.2.4]
  uvrD2 (CFELI_03825): ATP-dependent DNA helicase UvrD1 [K03657; EC 5.6.2.4]
  priA (CFELI_07405): Primosomal protein N' [K04066; EC 5.6.2.4]
  recR (CFELI_00935): recombination protein RecR [K06187]

Name of this pathway: Homologous recombination - Corynebacterium felinum
KEGG pathway cfeu03440
Class: Genetic Information Processing > Replication and repair
